Organism: Galdieria sulphuraria
Source: MapMan bin assignment (Mercator4 X4, Ensembl Plants 39)

Component (1):
Gasu_11200

Component (1):
Gasu_20870

MapMan bin: RNA processing > RNA modification > rRNA/tRNA methylation > TRM11-TRM112 tRNA guanosine-methyltransferase complex
Identifier: 16.7.7.10
Parent bin: RNA processing > RNA modification > rRNA/tRNA methylation
Child terms with annotated genes: RNA processing > RNA modification > rRNA/tRNA methylation > TRM11-TRM112 tRNA guanosine-methyltransferase complex > TRM11 component (1); RNA processing > RNA modification > rRNA/tRNA methylation > TRM11-TRM112 tRNA guanosine-methyltransferase complex > TRM112 component (1)
